A KEGG organism pathway
Organism: Caproicibacter fermentans (Prokaryotes > Bacteria > Clostridia > Caproicibacter)
Projected from a reference pathway through KEGG orthologs, so not all of it need apply to this organism.

[Reaction sequence 1 (genes listed for only part of it)]
(1) 5-Phospho-alpha-D-ribose 1-diphosphate + L-Glutamine => 5-Phosphoribosylamine. 5-Phosphoribosylamine + Diphosphate + L-Glutamate <=> L-Glutamine + 5-Phospho-alpha-D-ribose 1-diphosphate + H2O (R01072, EC 2.4.2.14). Catalysed by amidophosphoribosyltransferase: HCR03_02425.
(2) 5-Phosphoribosylamine => 5'-Phosphoribosylglycinamide. ATP + 5-Phosphoribosylamine + Glycine <=> ADP + Orthophosphate + 5'-Phosphoribosylglycinamide (R04144, EC 6.3.4.13). Catalysed by phosphoribosylamine---glycine ligase: purD (HCR03_00875).
(3) 5'-Phosphoribosylglycinamide => 5'-Phosphoribosyl-N-formylglycinamide. 10-Formyltetrahydrofolate + 5'-Phosphoribosylglycinamide <=> Tetrahydrofolate + 5'-Phosphoribosyl-N-formylglycinamide (R04325, EC 2.1.2.2). Catalysed by phosphoribosylglycinamide formyltransferase 1: HCR03_00860.
(4) 5'-Phosphoribosyl-N-formylglycinamide => 2-(Formamido)-N1-(5'-phosphoribosyl)acetamidine. ATP + 5'-Phosphoribosyl-N-formylglycinamide + L-Glutamine + H2O <=> ADP + Orthophosphate + 2-(Formamido)-N1-(5'-phosphoribosyl)acetamidine + L-Glutamate (R04463, EC 6.3.5.3). Catalysed by phosphoribosylformylglycinamidine synthase: HCR03_15905.
(5) 2-(Formamido)-N1-(5'-phosphoribosyl)acetamidine => Aminoimidazole ribotide. ATP + 2-(Formamido)-N1-(5'-phosphoribosyl)acetamidine <=> ADP + Orthophosphate + Aminoimidazole ribotide (R04208, EC 6.3.3.1). Catalysed by phosphoribosylformylglycinamidine cyclo-ligase: HCR03_00855.
(6) Aminoimidazole ribotide => 5-Carboxyamino-1-(5-phospho-D-ribosyl)imidazole. Reaction R07404. No gene is listed for this step.
(7) 5-Carboxyamino-1-(5-phospho-D-ribosyl)imidazole <=> 1-(5-Phospho-D-ribosyl)-5-amino-4-imidazolecarboxylate (R07405, EC 5.4.99.18). Catalysed by 5-(carboxyamino)imidazole ribonucleotide mutase: purE (HCR03_00850).
(8) 1-(5-Phospho-D-ribosyl)-5-amino-4-imidazolecarboxylate <=> 1-(5'-Phosphoribosyl)-5-amino-4-(N-succinocarboxamide)-imidazole. ATP + 1-(5-Phospho-D-ribosyl)-5-amino-4-imidazolecarboxylate + L-Aspartate <=> ADP + Orthophosphate + 1-(5'-Phosphoribosyl)-5-amino-4-(N-succinocarboxamide)-imidazole (R04591, EC 6.3.2.6). Catalysed by phosphoribosylaminoimidazole-succinocarboxamide synthase: HCR03_02420.
(9) 1-(5'-Phosphoribosyl)-5-amino-4-(N-succinocarboxamide)-imidazole <=> 1-(5'-Phosphoribosyl)-5-amino-4-imidazolecarboxamide. 1-(5'-Phosphoribosyl)-5-amino-4-(N-succinocarboxamide)-imidazole <=> Fumarate + 1-(5'-Phosphoribosyl)-5-amino-4-imidazolecarboxamide (R04559, EC 4.3.2.2). Catalysed by adenylosuccinate lyase: HCR03_02430.
(10) 1-(5'-Phosphoribosyl)-5-amino-4-imidazolecarboxamide => 1-(5'-Phosphoribosyl)-5-formamido-4-imidazolecarboxamide. 10-Formyltetrahydrofolate + 1-(5'-Phosphoribosyl)-5-amino-4-imidazolecarboxamide <=> Tetrahydrofolate + 1-(5'-Phosphoribosyl)-5-formamido-4-imidazolecarboxamide (R04560, EC 2.1.2.3). Catalysed by phosphoribosylaminoimidazolecarboxamide formyltransferase / IMP cyclohydrolase: HCR03_00870.
(11) 1-(5'-Phosphoribosyl)-5-formamido-4-imidazolecarboxamide <=> IMP. IMP + H2O <=> 1-(5'-Phosphoribosyl)-5-formamido-4-imidazolecarboxamide (R01127, EC 3.5.4.10). Catalysed by phosphoribosylaminoimidazolecarboxamide formyltransferase / IMP cyclohydrolase: HCR03_00870; IMP cyclohydrolase: HCR03_00865.

[Reaction sequence 2 (genes listed for only part of it)]
(1) IMP => Xanthosine 5'-phosphate. IMP + NAD+ + H2O <=> Xanthosine 5'-phosphate + NADH + H+ (R01130, EC 1.1.1.205). Catalysed by IMP dehydrogenase: HCR03_15850.
(2) Xanthosine 5'-phosphate => GMP. ATP + Xanthosine 5'-phosphate + Ammonia <=> AMP + Diphosphate + GMP (R01230, EC 6.3.5.2). Catalysed by GMP synthase (glutamine-hydrolysing): guaA (HCR03_02440). Alternatively: ATP + Xanthosine 5'-phosphate + L-Glutamine + H2O <=> AMP + Diphosphate + GMP + L-Glutamate (R01231, EC 6.3.5.2). Catalysed by GMP synthase (glutamine-hydrolysing): guaA.
(3) GMP <=> GDP. ATP + GMP <=> ADP + GDP (R00332, EC 2.7.4.8). Catalysed by guanylate kinase: gmk (HCR03_03420).
(4) GDP <=> GTP. Reaction R00330. No gene is listed for this step.

[Reaction sequence 3 (genes listed for only part of it)]
(1) IMP => N6-(1,2-Dicarboxyethyl)-AMP. GTP + IMP + L-Aspartate <=> GDP + Orthophosphate + N6-(1,2-Dicarboxyethyl)-AMP (R01135, EC 6.3.4.4). Catalysed by adenylosuccinate synthase: HCR03_02435.
(2) N6-(1,2-Dicarboxyethyl)-AMP => AMP. N6-(1,2-Dicarboxyethyl)-AMP <=> Fumarate + AMP (R01083, EC 4.3.2.2). Catalysed by adenylosuccinate lyase: HCR03_02430.
(3) AMP <=> ADP. ATP + AMP <=> 2 ADP (R00127, EC 2.7.4.3). Catalysed by adenylate kinase: HCR03_10345.
(4) ADP <=> ATP. Reaction R00331. No gene is listed for this step.

[Further reactions]
* Adenosine => Inosine. Adenosine + H2O <=> Inosine + Ammonia (R01560, EC 3.5.4.4). Catalysed by purine-nucleoside/S-methyl-5'-thioadenosine phosphorylase / adenosine deaminase: pgeF (HCR03_19180).
* Inosine <=> Hypoxanthine. Inosine + Orthophosphate <=> Hypoxanthine + alpha-D-Ribose 1-phosphate (R01863, EC 2.4.2.1). Catalysed by purine-nucleoside phosphorylase: deoD (HCR03_07900); purine-nucleoside/S-methyl-5'-thioadenosine phosphorylase / adenosine deaminase: pgeF.
* Guanosine <=> Guanine. Guanosine + Orthophosphate <=> Guanine + alpha-D-Ribose 1-phosphate (R02147, EC 2.4.2.1). Catalysed by purine-nucleoside phosphorylase: deoD; purine-nucleoside/S-methyl-5'-thioadenosine phosphorylase / adenosine deaminase: pgeF.
* D-Ribose 5-phosphate => 5-Phospho-alpha-D-ribose 1-diphosphate. ATP + D-Ribose 5-phosphate <=> AMP + 5-Phospho-alpha-D-ribose 1-diphosphate (R01049, EC 2.7.6.1). Catalysed by ribose-phosphate pyrophosphokinase: HCR03_13395.
* Adenine => Hypoxanthine. Adenine + H2O <=> Hypoxanthine + Ammonia (R01244, EC 3.5.4.2). Catalysed by adenine deaminase: ade (HCR03_19045).
* Hypoxanthine => IMP. IMP + Diphosphate <=> Hypoxanthine + 5-Phospho-alpha-D-ribose 1-diphosphate (R01132, EC 2.4.2.8). Catalysed by hypoxanthine phosphoribosyltransferase: hpt (HCR03_03635).
* Adenine <=> Deoxyadenosine. Deoxyadenosine + Orthophosphate <=> Adenine + 2-Deoxy-D-ribose 1-phosphate (R02557, EC 2.4.2.1). Catalysed by purine-nucleoside phosphorylase: deoD.
* dAMP <=> dADP. ATP + dAMP <=> ADP + dADP (R01547, EC 2.7.4.3). Catalysed by adenylate kinase: HCR03_10345.
* dAMP <=> Deoxyadenosine. dAMP + H2O <=> Deoxyadenosine + Orthophosphate (R02088, EC 3.1.3.89). Catalysed by 5'-deoxynucleotidase: yfbR (HCR03_13340).
* Deoxyinosine <=> Hypoxanthine. Deoxyinosine + Orthophosphate <=> Hypoxanthine + 2-Deoxy-D-ribose 1-phosphate (R02748, EC 2.4.2.1). Catalysed by purine-nucleoside phosphorylase: deoD.
* Adenosine <=> Adenine. Adenosine + Orthophosphate <=> Adenine + alpha-D-Ribose 1-phosphate (R01561, EC 2.4.2.1). Catalysed by purine-nucleoside phosphorylase: deoD; purine-nucleoside/S-methyl-5'-thioadenosine phosphorylase / adenosine deaminase: pgeF.
* Xanthine => Xanthosine 5'-phosphate. Xanthosine 5'-phosphate + Diphosphate <=> Xanthine + 5-Phospho-alpha-D-ribose 1-diphosphate (R02142, EC 2.4.2.8). Catalysed by hypoxanthine phosphoribosyltransferase: hpt.
* Xanthosine <=> Xanthine. Xanthosine + Orthophosphate <=> Xanthine + alpha-D-Ribose 1-phosphate (R02297, EC 2.4.2.1). Catalysed by purine-nucleoside phosphorylase: deoD.
* (S)-Ureidoglycolate <=> Urea + Glyoxylate. (S)-Ureidoglycolate <=> Glyoxylate + Urea (R00776, EC 4.3.2.3). Catalysed by ureidoglycolate lyase: HCR03_10810.
* Urea => HCO3- + Ammonia. Urea + 2 H2O <=> HCO3- + 2 Ammonia (R13420, EC 3.5.1.5). Catalysed by urease subunit beta: HCR03_09920; urease subunit gamma: ureA (HCR03_09925).
* Carbamoyl phosphate => HCO3- + Ammonia. ATP + Ammonia + HCO3- <=> ADP + Carbamoyl phosphate + H2O (R00150, EC 2.7.2.2). Catalysed by carbamate kinase: arcC (HCR03_18925).
* P1,P4-Bis(5'-adenosyl)tetraphosphate => ADP. P1,P4-Bis(5'-adenosyl)tetraphosphate + H2O <=> 2 ADP (R00125, EC 3.6.1.41). Catalysed by bis(5'-nucleosyl)-tetraphosphatase (symmetrical): yqeK (HCR03_02135).
* ATP => AMP. ATP + H2O <=> AMP + Diphosphate (R00087, EC 3.6.1.9). Catalysed by nucleoside triphosphate diphosphatase: mazG (HCR03_00965).
* ATP => dATP. ATP + Formate <=> dATP + CO2 + H2O (R11634, EC 1.1.98.6). Catalysed by ribonucleoside-triphosphate reductase (formate): HCR03_13280, HCR03_17235.
* Guanine => GMP. GMP + Diphosphate <=> Guanine + 5-Phospho-alpha-D-ribose 1-diphosphate (R01229, EC 2.4.2.8). Catalysed by hypoxanthine phosphoribosyltransferase: hpt.
* dGTP => dGMP. dGTP + H2O <=> dGMP + Diphosphate (R01855, EC 3.6.1.-). Catalysed by XTP/dITP diphosphohydrolase: rdgB (HCR03_02120).
* dGMP <=> Deoxyguanosine. dGMP + H2O <=> Deoxyguanosine + Orthophosphate (R01968, EC 3.1.3.89). Catalysed by 5'-deoxynucleotidase: yfbR.
* dGMP <=> dGDP. ATP + dGMP <=> ADP + dGDP (R02090, EC 2.7.4.8). Catalysed by guanylate kinase: gmk.
* N6-Succino-2-amino-2'-deoxyadenylate => dZMP. N6-Succino-2-amino-2'-deoxyadenylate <=> dZMP + Fumarate (R12851, EC 4.3.2.2). Catalysed by adenylosuccinate lyase: HCR03_02430.
* dZMP => dZDP. dZMP + ATP <=> dZDP + ADP (R12852, EC 2.7.4.8). Catalysed by guanylate kinase: gmk.
* Deoxyguanosine <=> Guanine. Deoxyguanosine + Orthophosphate <=> Guanine + 2-Deoxy-D-ribose 1-phosphate (R01969, EC 2.4.2.1). Catalysed by purine-nucleoside phosphorylase: deoD.
* dGTP => Deoxyguanosine. dGTP + H2O <=> Deoxyguanosine + Triphosphate (R01856, EC 3.1.5.1). Catalysed by dGTPase: HCR03_03025.
* GTP => GMP. GTP + H2O <=> GMP + Diphosphate (R00426, EC 3.6.1.9). Catalysed by nucleoside triphosphate diphosphatase: mazG.
* GTP => Guanosine 3'-diphosphate 5'-triphosphate. ATP + GTP <=> AMP + Guanosine 3'-diphosphate 5'-triphosphate (R00429, EC 2.7.6.5). Catalysed by GTP diphosphokinase / guanosine-3',5'-bis(diphosphate) 3'-diphosphatase: HCR03_00935.
* Guanosine 3'-diphosphate 5'-triphosphate <=> Guanosine 3',5'-bis(diphosphate). Guanosine 3'-diphosphate 5'-triphosphate + H2O <=> Guanosine 3',5'-bis(diphosphate) + Orthophosphate (R03409, EC 3.6.1.11, 3.6.1.40). Catalysed by exopolyphosphatase / guanosine-5'-triphosphate,3'-diphosphate pyrophosphatase: HCR03_02965.
* Guanosine 3',5'-bis(diphosphate) <=> GDP. Guanosine 3',5'-bis(diphosphate) + H2O <=> GDP + Diphosphate (R00336, EC 3.1.7.2). Catalysed by GTP diphosphokinase / guanosine-3',5'-bis(diphosphate) 3'-diphosphatase: HCR03_00935.
* GTP => dGTP. GTP + Formate <=> dGTP + CO2 + H2O (R11633, EC 1.1.98.6). Catalysed by ribonucleoside-triphosphate reductase (formate): HCR03_13280, HCR03_17235.
* ITP => IMP. ITP + H2O <=> IMP + Diphosphate (R00720, EC 3.6.1.66). Catalysed by XTP/dITP diphosphohydrolase: rdgB; nucleoside triphosphate diphosphatase: mazG.
* ADP-ribose => D-Ribose 5-phosphate. ADP-ribose + H2O <=> AMP + D-Ribose 5-phosphate (R01054, EC 3.6.1.13, 3.6.1.-). Catalysed by ADP-ribose diphosphatase: HCR03_12055.
* alpha-D-Ribose 1-phosphate <=> D-Ribose 5-phosphate (R01057, EC 5.4.2.2, 5.4.2.7). Catalysed by phosphoglucomutase: HCR03_12575; phosphopentomutase: HCR03_07895, HCR03_18755.
* XTP => Xanthosine 5'-phosphate. XTP + H2O <=> Xanthosine 5'-phosphate + Diphosphate (R02720, EC 3.6.1.66). Catalysed by XTP/dITP diphosphohydrolase: rdgB.
* dITP => 2'-Deoxyinosine 5'-phosphate. dITP + H2O <=> 2'-Deoxyinosine 5'-phosphate + Diphosphate (R03531, EC 3.6.1.66). Catalysed by XTP/dITP diphosphohydrolase: rdgB.
* 2',3'-Cyclic AMP => 3'-AMP. 2',3'-Cyclic AMP + H2O <=> 3'-AMP (R03537, EC 3.1.4.16). Catalysed by 2',3'-cyclic-nucleotide 2'-phosphodiesterase: HCR03_06530.
* 2',3'-Cyclic GMP => Guanosine 3'-phosphate. 2',3'-Cyclic GMP + H2O <=> Guanosine 3'-phosphate (R05135, EC 3.1.4.16). Catalysed by 2',3'-cyclic-nucleotide 2'-phosphodiesterase: HCR03_06530.

This pathway is Purine metabolism - Caproicibacter fermentans.
KEGG pathway cfem00230
Class: Metabolism > Nucleotide metabolism

[Modules complete in this genome]
* PRPP biosynthesis, ribose-5P => PRPP (M00005)
